Ubiquinone biosynthesis in Nitrosomonas communis

Class: Cofactor biosynthesis. Proteins placed by automatic annotation (unreviewed entries).

Member: chorismate lyase (EC 4.1.3.40). Genes: ubiC (AAW31_03015, A0A0F7KDX0), ubiC (SAMN05421863_101118, A0A1I4MPM7)
  chorismate = 4-hydroxybenzoate + pyruvate [RHEA:16505]
Member: 4-hydroxybenzoate polyprenyltransferase (EC 2.5.1.39). Genes: ubiA (AAW31_03010, A0A0F7KBN5), ubiA (SAMN05421863_101117, A0A1I4MNK5)
  all-trans-octaprenyl diphosphate + 4-hydroxybenzoate = 4-hydroxy-3-(all-trans-octaprenyl)benzoate + diphosphate [RHEA:27782]
Member: 2-methoxy-6-polyprenyl-1,4-benzoquinol methylase (EC 2.1.1.201); demethylmenaquinone methyltransferase (EC 2.1.1.163). Genes: ubiE (AAW31_03580, A0A0F7KE37), ubiE (SAMN05421863_101837, A0A1I4P679)
  a 2-methoxy-6-(all-trans-polyprenyl)benzene-1,4-diol + S-adenosyl-L-methionine = a 5-methoxy-2-methyl-3-(all-trans-polyprenyl)benzene-1,4-diol + S-adenosyl-L-homocysteine + H(+) [RHEA:28286]
  a 2-demethylmenaquinol + S-adenosyl-L-methionine = a menaquinol + S-adenosyl-L-homocysteine + H(+) [RHEA:42640]
Member: 4-hydroxy-3-polyprenylbenzoate decarboxylase (EC 4.1.1.98). Genes: ubiD (AAW31_03005, A0A0F7K9Q4), ubiD (SAMN05421863_101116, A0A1I4MPG1)
  a 4-hydroxy-3-(all-trans-polyprenyl)benzoate + H(+) = a 2-(all-trans-polyprenyl)phenol + CO2 [RHEA:41680]
Member: 3-demethylubiquinol 3-O-methyltransferase (EC 2.1.1.64); 2-polyprenyl-6-hydroxyphenol methylase (EC 2.1.1.222). Genes: ubiG (AAW31_06465, A0A0F7KFI5), ubiG (SAMN05421863_104623, A0A1I4T3S5)
  a 3-demethylubiquinol + S-adenosyl-L-methionine = a ubiquinol + S-adenosyl-L-homocysteine + H(+) [RHEA:44380]
  a 3-(all-trans-polyprenyl)benzene-1,2-diol + S-adenosyl-L-methionine = a 2-methoxy-6-(all-trans-polyprenyl)phenol + S-adenosyl-L-homocysteine + H(+) [RHEA:31411]
Member: 3-demethoxyubiquinol 3-hydroxylase (EC 1.14.99.60). Genes: coq7 (AAW31_15835, A0A0F7KIL3), coq7 (SAMN05421863_10136, A0A1I4N3F4)
  a 5-methoxy-2-methyl-3-(all-trans-polyprenyl)benzene-1,4-diol + AH2 + O2 = a 3-demethylubiquinol + A + H2O [RHEA:50908]
Other members. Genes: ubiJ (AAW31_13285, A0A0F7KDF1), AAW31_13290 (A0A0F7KGE0), AAW31_12195 (A0A0F7KHQ1), AAW31_17765 (A0A0F7KK58), ubiK (SAMN05421863_101517, A0A1I4NJG6), SAMN05421863_101547 (A0A1I4NKN6), ubiJ (SAMN05421863_101548, A0A1I4NLV8), SAMN05421863_102026 (A0A1I4PGY7), SAMN05421863_102332 (A0A1I4PVY6)
